MapMan bin: Phytohormone action > strigolactone > biosynthesis
Species: Carpinus fangiana
Database: MapMan bin assignment (PLAZA 5.0)
Identifier: 11.9.1
Parent bin: Phytohormone action > strigolactone
Child terms with annotated genes: Phytohormone action > strigolactone > biosynthesis > carotenoid cleavage dioxygenase (CCD7) (1); Phytohormone action > strigolactone > biosynthesis > carotenoid cleavage dioxygenase (CCD8) (1); Phytohormone action > strigolactone > biosynthesis > monooxygenase (MAX1) (1); Phytohormone action > strigolactone > biosynthesis > oxidoreductase (LBO) (1)

Phytohormone action > strigolactone > biosynthesis > carotenoid cleavage dioxygenase (CCD7) (1):
Cfa011118

Phytohormone action > strigolactone > biosynthesis > carotenoid cleavage dioxygenase (CCD8) (1):
Cfa013364

Phytohormone action > strigolactone > biosynthesis > monooxygenase (MAX1) (1):
- Cfa017968

Phytohormone action > strigolactone > biosynthesis > oxidoreductase (LBO) (1):
- Cfa015370
